Gluconeogenesis in Flavobacterium faecale

Class: Carbohydrate biosynthesis. Proteins placed by automatic annotation (unreviewed entries).

Member: glucose-6-phosphate isomerase (EC 5.3.1.9). Genes: pgi (FFWV33_05410, A0A2S1LB72)
  alpha-D-glucose 6-phosphate = beta-D-fructose 6-phosphate [RHEA:11816]
Member: triose-phosphate isomerase (EC 5.3.1.1). Genes: tpiA (FFWV33_12950, A0A2S1LF56)
  D-glyceraldehyde 3-phosphate = dihydroxyacetone phosphate [RHEA:18585]
Member: phosphoenolpyruvate carboxykinase (ATP) (EC 4.1.1.49). Genes: pckA (FFWV33_02355, A0A2S1L9K2)
  oxaloacetate + ATP = phosphoenolpyruvate + ADP + CO2 [RHEA:18617]
